Organism: Jatropha curcas

Inferred computationally, by protein orthology, from the curated rice pathway; names of forms and residue numbers follow that pathway's proteins.

Steps, following the curated links (steps without a link are placed after those that make their inputs):

Step 1. (mannosyl)8-(N-acetylglucosaminyl)2-diphosphodolichol+dolichyl beta-D-mannosyl phosphate->(mannosyl)9-(N-acetylglucosaminyl)2-diphosphodolichol+dolichyl-phosphate
(mannosyl)8-(N-acetylglucosaminyl)2-diphosphodolichol + dolichyl beta-D-mannosyl phosphate → (mannosyl)9-(N-acetylglucosaminyl)2-diphosphodolichol + dolichyl-phosphate
Takes place in: cytosol
Enzyme or catalyst: Mannosyltransferase II
Where:
  Mannosyltransferase II = any of JcCB0050421.10, JcCB0097441.10
Leads to: step 2

Step 2. (mannosyl)9-(N-acetylglucosaminyl)2-diphosphodolichol+dolichyl beta-D-glucosyl phosphate->glucosyl-(mannosyl)9-(N-acetylglucosaminyl)2-diphosphodolichol+dolichyl-phosphate
(mannosyl)9-(N-acetylglucosaminyl)2-diphosphodolichol + DbGP → glucosyl-(mannosyl)9-(N-acetylglucosaminyl)2-diphosphodolichol + dolichyl-phosphate
Takes place in: cytosol
Enzyme or catalyst: Homologues of CSLA6 - cellulose synthase-like family A; mannan synthase (LOC_OS02G51060.1)
Where:
  DbGP = dolichyl beta-D-glucosyl phosphate
  Homologues of CSLA6 - cellulose synthase-like family A; mannan synthase (LOC_OS02G51060.1) = any of JcCB0036911.20, JcCA0307051.10, JcCB0703101.10, JcCB0144511.10, JcCB0384311.10, JcCA0149671.20
Leads to: step 3

Step 3. glucosyl-(mannosyl)9-(N-acetylglucosaminyl)2-diphosphodolichol+dolichyl beta-D-glucosyl phosphate->(glucosyl)2(mannosyl)9-(N-acetylglucosaminyl)2-diphosphodolichol+dolichyl-phosphate
glucosyl-(mannosyl)9-(N-acetylglucosaminyl)2-diphosphodolichol + DbGP → (glucosyl)2(mannosyl)9-(N-acetylglucosaminyl)2-diphosphodolichol + dolichyl-phosphate
Takes place in: cytosol
Enzyme or catalyst: Homologues of CSLA6 - cellulose synthase-like family A; mannan synthase (LOC_OS02G51060.1)

Step 4. mannosyl-(N-acetylglucosaminyl)2-diphosphodolichol+GDP-D-mannose->(mannosyl)2-(N-acetylglucosaminyl)2-diphosphodolichol+GDP
mannosyl-(N-acetylglucosaminyl)2-diphosphodolichol + GDP-Man → (mannosyl)2-(N-acetylglucosaminyl)2-diphosphodolichol + GDP
Takes place in: cytosol
Enzyme or catalyst: Mannosyltransferase II, GDP-Man:Man(1)GlcNAc(2)-PP-Dol alpha-1,3-mannosyltransferase activity (EC 2.4.1.132)
Where:
  GDP-Man = GDP-alpha-D-mannose(2-)
Leads to: step 5

Step 5. (mannosyl)2-(N-acetylglucosaminyl)2-diphosphodolichol+GDP-D-mannose->(mannosyl)3-(N-acetylglucosaminyl)2-diphosphodolichol+GDP
(mannosyl)2-(N-acetylglucosaminyl)2-diphosphodolichol + GDP-Man → (mannosyl)3-(N-acetylglucosaminyl)2-diphosphodolichol + GDP
Takes place in: cytosol
Enzyme or catalyst: Mannosyltransferase II

Step 6. (mannosyl)6-(N-acetylglucosaminyl)2-diphosphodolichol+dolichyl beta-D-mannosyl phosphate->(mannosyl)7-(N-acetylglucosaminyl)2-diphosphodolichol+dolichyl-phosphate
(mannosyl)6-(N-acetylglucosaminyl)2-diphosphodolichol + dolichyl beta-D-mannosyl phosphate → (mannosyl)7-(N-acetylglucosaminyl)2-diphosphodolichol + dolichyl-phosphate
Takes place in: cytosol
Enzyme or catalyst: Mannosyltransferase II

Step 7. UDP-N-acetylglucosamine--dolichyl-phosphate N-acetylglucosaminephosphotransferase
dolichyl-phosphate + UDP-GlcNAc → N-acetylglucosaminyl-diphosphodolichol + UMP
Takes place in: cytosol
Enzyme or catalyst: JcCA0079871.10, UDP-N-acetylglucosamine-dolichyl-phosphate N-acetylglucosaminephosphotransferase activity (EC 2.7.8.15)
Where:
  UDP-GlcNAc = UDP-N-acetyl-alpha-D-glucosamine(2-)
  UMP = uridine 5'-monophosphate(2-)

Participating genes (9): JcCA0079871.10, JcCA0149671.20, JcCA0307051.10, JcCB0036911.20, JcCB0050421.10, JcCB0097441.10, JcCB0144511.10, JcCB0384311.10, JcCB0703101.10

These steps make up the pathway: Dolichyl-diphosphooligosaccharide biosynthesis
Plant Reactome R-JCU-1119573; GO: oligosaccharide biosynthetic process (GO:0009312)

Part of: Carbohydrate metabolism